Target: A6IVN4
Organism: Rattus norvegicus (translated from human by orthology)
Evidence: text mining, prediction, high-throughput screens or automatic expansion of pathway diagrams; not curated as such by hand
Identifier: A6IVN4

Text-mined or predicted regulation:
Esr1 regulates transcription of A6IVN4 [HTRIdb, PAZAR, DoRothEA confidence D; PMID 18414489]
Foxa1 regulates transcription of A6IVN4 [PAZAR, DoRothEA confidence D; PMID 21572391]
Transcription factors without a cited paper, each regulates transcription of A6IVN4: A0A8I5ZMQ8, E2f4, Ets1, Fos, Foxp1, Gata2, Gata3, Mitf, Prdm14, Spi1, Tal1, Tfap2c [PAZAR, DoRothEA confidence D]; A6IXY6, Suz12 [ENCODE-proximal]; Bcl11a, Fli1, Foxp2, Kdm5b, Mbd1, Pax5, Sp4, Tcf7l2 [ReMap, DoRothEA confidence D]